EMBL GEMs Chlorobium phaeovibrioides DSM 265: Energy Metabolism
Organism: Chlorobium phaeovibrioides DSM 265
4 reactions and 5 genes.
The model file names no subsystems; reactions are grouped by the subsystem or pathway that their identifiers have in BiGG, VMH, KEGG or MetaCyc, so a group may be only a fragment of its pathway.

1. Flavodoxin : nadp reductase
   2 Flavodoxin reduced + H+ + NADH + 2 NADP+ ⇌ 2 Flavodoxin semi oxidized + NAD+ + 2 NADPH  (cytosol)

2. NAD:FAD oxidoreductase
   FADH2 + 2 NAD+ + Ferredoxin (reduced form 4:2) ⇌ FAD + 2 NADH + Ferredoxin (oxidized form 4:2)  (cytosol)
   Genes: WP_011890769.1 and WP_011890770.1

3. Rubredoxin oxidoreductase
   NADH + 2 Rubredoxin oxidized → H+ + NAD+ + 2 Rubredoxin reduced  (cytosol)
   Genes: WP_011890827.1 and WP_011890854.1

4. Rubredoxin oxygen reductase
   4 H+ + O2 + 4 Rubredoxin reduced → 2 H2O + 4 Rubredoxin oxidized  (cytosol)
   Genes: WP_011889267.1 and WP_011890854.1